MapMan bin: Photosynthesis > photophosphorylation > photosystem II > photosynthetic acclimation > regulatory phosphorylation
Species: Olea europaea
Database: MapMan bin assignment (PLAZA 5.0)
Identifier: 1.1.1.5.1
Parent bin: Photosynthesis > photophosphorylation > photosystem II > photosynthetic acclimation
Child terms with annotated genes: Photosynthesis > photophosphorylation > photosystem II > photosynthetic acclimation > regulatory phosphorylation > protein kinase (STN7) (1); Photosynthesis > photophosphorylation > photosystem II > photosynthetic acclimation > regulatory phosphorylation > protein kinase (STN8) (1); Photosynthesis > photophosphorylation > photosystem II > photosynthetic acclimation > regulatory phosphorylation > phosphatase (PPH1/TAP38) (1); Photosynthesis > photophosphorylation > photosystem II > photosynthetic acclimation > regulatory phosphorylation > phosphatase (PBCP) (1)

Photosynthesis > photophosphorylation > photosystem II > photosynthetic acclimation > regulatory phosphorylation > protein kinase (STN7) (1):
- Oeu022120.1

Photosynthesis > photophosphorylation > photosystem II > photosynthetic acclimation > regulatory phosphorylation > protein kinase (STN8) (1):
- Oeu038183.1

Photosynthesis > photophosphorylation > photosystem II > photosynthetic acclimation > regulatory phosphorylation > phosphatase (PPH1/TAP38) (1):
Oeu037049.1

Photosynthesis > photophosphorylation > photosystem II > photosynthetic acclimation > regulatory phosphorylation > phosphatase (PBCP) (1):
- Oeu027587.1
